Riboflavin biosynthesis in Archaeoglobus sulfaticallidus PM70-1

Class: Cofactor biosynthesis. Proteins placed by automatic annotation (unreviewed entries).

Sub-pathway: 2-hydroxy-3-oxobutyl phosphate from D-ribulose 5-phosphate
Step 1 of 1: 3,4-dihydroxy-2-butanone-4-phosphate synthase (EC 4.1.99.12). Genes: Asulf_02079 (N0BEJ5)
  D-ribulose 5-phosphate = (2S)-2-hydroxy-3-oxobutyl phosphate + formate + H(+) [RHEA:18457]

Sub-pathway: 5-amino-6-(D-ribitylamino)uracil from GTP
Step 1 of 4: GTP cyclohydrolase II (EC 3.5.4.25). Genes: ribA (Asulf_02037, N0BN28)
  GTP + 4 H2O = 2,5-diamino-6-hydroxy-4-(5-phosphoribosylamino)-pyrimidine + formate + 2 phosphate + 3 H(+) [RHEA:23704]

Sub-pathway: riboflavin from 2-hydroxy-3-oxobutyl phosphate and 5-amino-6-(D-ribitylamino)uracil
Step 1 of 2: 6,7-dimethyl-8-ribityllumazine synthase (EC 2.5.1.78). Genes: ribH (Asulf_00135, N0BI88)
  (2S)-2-hydroxy-3-oxobutyl phosphate + 5-amino-6-(D-ribitylamino)uracil = 6,7-dimethyl-8-(1-D-ribityl)lumazine + phosphate + 2 H2O + H(+) [RHEA:26152]
Step 2 of 2: riboflavin synthase (EC 2.5.1.9). Genes: Asulf_00136 (N0BD52)
  2 6,7-dimethyl-8-(1-D-ribityl)lumazine + H(+) = 5-amino-6-(D-ribitylamino)uracil + riboflavin [RHEA:20772]

Not placed at a step:
Member: 2,5-diamino-6-(ribosylamino)-4(3H)-pyrimidinone 5'-phosphate reductase (EC 1.1.1.302). Genes: Asulf_00771 (N0BB00)
  2,5-diamino-6-(1-D-ribitylamino)pyrimidin-4(3H)-one 5'-phosphate + NADP(+) = 2,5-diamino-6-(1-D-ribosylamino)pyrimidin-4(3H)-one 5'-phosphate + NADPH + H(+) [RHEA:27278]
  2,5-diamino-6-(1-D-ribitylamino)pyrimidin-4(3H)-one 5'-phosphate + NAD(+) = 2,5-diamino-6-(1-D-ribosylamino)pyrimidin-4(3H)-one 5'-phosphate + NADH + H(+) [RHEA:27274]
